protein > synthesis > ribosomal protein > eukaryotic > 60S subunit > L36A;protein > synthesis > ribosomal protein > eukaryotic > 60S subunit
Chlamydomonas reinhardtii, MapMan bin assignment (MapMan 3, JGI v5.5)

Parent bin: protein > synthesis > ribosomal protein > eukaryotic > 60S subunit > L36A;protein > synthesis > ribosomal protein > eukaryotic
Child terms with annotated genes: protein > synthesis > ribosomal protein > eukaryotic > 60S subunit > L36A;protein > synthesis > ribosomal protein > eukaryotic > 60S subunit > L44 (1)

protein > synthesis > ribosomal protein > eukaryotic > 60S subunit > L36A;protein > synthesis > ribosomal protein > eukaryotic > 60S subunit > L44 (1):
CHLRE_06g310700v5
